Organism: Bacillus yapensis. Proteins placed by automatic annotation (unreviewed entries).

Sub-pathway: CTP from cytidine
Step 1 of 3: uridine/cytidine kinase (EC 2.7.1.48). Genes: udk (EKG37_05670, A0A3S0KQ54)
  cytidine + ATP = CMP + ADP + H(+) [RHEA:24674]
  uridine + ATP = UMP + ADP + H(+) [RHEA:16825]

Pathway: CTP biosynthesis via salvage pathway (pyrimidine metabolism) in Bacillus yapensis.
